N-acetylneuraminate degradation in Microvirga thermotolerans

Class: Amino-sugar metabolism. Proteins placed by automatic annotation (unreviewed entries).

Sub-pathway: D-fructose 6-phosphate from N-acetylneuraminate
Step 3 of 5: N-acylglucosamine-6-phosphate 2-epimerase (EC 5.1.3.9). Genes: GDR74_13560 (A0A5P9JXL2)
  an N-acyl-D-glucosamine 6-phosphate = an N-acyl-D-mannosamine 6-phosphate [RHEA:23932]
